Reactions with no subsystem in unclassified Bacteroides (metagenomic species pangenome msp_0293) (part 1 of 3)
Subsystem of Gut microbiome atlas model msp_0293, a genome-scale metabolic model of unclassified Bacteroides (metagenomic species pangenome msp_0293). It holds 549 reactions.

- H2O2 + 2 H+ + 2 Cytochrome c2+ => 2 H2O + 2 Cytochrome c3+ in the cytosol. Ferrocytochrome-c:hydrogen-peroxide oxidoreductase (EC 1.11.1.5), no gene assigned.
- NADH + H+ + CoA-disulfide => NAD + 2 CoA in the cytosol. CoA:NAD+ oxidoreductase (EC 1.8.1.14), no gene assigned.
- Phosphate + PPi => H2O + Triphosphate in the cytosol. Triphosphate phosphohydrolase (EC 3.6.1.25, 3.6.1.1), no gene assigned.
- ADP + H+ + Triphosphate => ATP + PPi in the cytosol. ATP:polyphosphate phosphotransferase (EC 2.7.4.1), no gene assigned.
- AMP + H+ + Triphosphate <=> ADP + PPi in the cytosol. adenylate kinase (Inorganic triphosphate) (EC 2.7.4.3), no gene assigned.
- H2O + P1,P2-Bis(5'-adenosyl) triphosphate <=> ADP + AMP in the cytosol. (S)-Lactate adenylohydrolase (EC 3.6.1.29), no gene assigned.
- H2O + Adenosine 3-5-bisphosphate => Phosphate + AMP + H+ in the cytosol. Adenosine 3',5'-bisphosphate 3'(2')-phosphohydrolase (EC 3.1.3.7), no gene assigned.
- CoA + 2-Amino-acetoacetate => Acetyl-CoA + Glycine in the cytosol. Acetyl-CoA:glycine C-acetyltransferase (EC 2.3.1.29), no gene assigned.
- Acetyl-CoA + Maltose => CoA + Acetyl-maltose in the cytosol. Acetyl-CoA:maltose O-acetyltransferase (EC 2.3.1.79), no gene assigned.
- Acetyl-CoA + Bekanamycin => CoA + H+ + N6'-Acetylkanamycin-B in the cytosol. Acetyl-CoA:kanamycin-B N6'-acetyltransferase (EC 2.3.1.82), no gene assigned.
- CoA + 2-Oxoglutarate + H+ + dTDP-4-acetamido-4,6-dideoxy-D-glucose <=> Acetyl-CoA + L-Glutamate + dTDP-4-oxo-6-deoxy-D-glucose in the cytosol. dTDP-4-acetamido-4,6-dideoxy-D-glucose:2-oxoglutarate (EC 2.6.1.33), no gene assigned.
- Acetyl-CoA + Chloramphenicol => CoA + Chloramphenicol 3-acetate in the cytosol. Acetyl-CoA:chloramphenicol O3-acetyltransferase (EC 2.3.1.28), no gene assigned.
- 14 NADPH + Acetyl-CoA + 20 H+ + 7 Malonyl-CoA => 6 H2O + 14 NADP + 8 CoA + 7 CO2 + Palmitate in the cytosol. KAS8 (EC 2.3.1.41), no gene assigned.
- 12 NADPH + Acetyl-CoA + 17 H+ + 6 Malonyl-CoA => 5 H2O + 12 NADP + 7 CoA + 6 CO2 + Myristic acid in the cytosol. b-ketoacyl synthetase (n-C14:0) (EC 2.3.1.41), no gene assigned.
- Acetyl-CoA + beta-D-Galactoside => CoA + 6-Acetyl-beta-D-galactoside in the cytosol. Acyl-CoA:beta-D-galactoside 6-acetyltransferase (EC 2.3.1.18), no gene assigned.
- Acetyl-CoA + Carboxybiotin-carboxyl-carrier protein => Malonyl-CoA + Holo-[carboxylase] in the cytosol. Acetyl-CoA:carbon-dioxide ligase (ADP-forming) (EC 6.4.1.2), no gene assigned.
- 10 NADPH + 14 H+ + 5 Malonyl-CoA + Isobutyryl-CoA => 4 H2O + 10 NADP + 6 CoA + 5 CO2 + fa1 in the cytosol. KAS1 (EC 2.3.1.41), no gene assigned.
- ATP + CoA + H+ + fa1 => PPi + AMP + fa1coa in the cytosol. FACOAL140(ISO) (EC 6.2.1.3), no gene assigned.
- Glycerol-3-phosphate + 0.1 Palmitoyl-CoA + 0.03 strcoa + 0.03 Myristoyl-CoA + 0.07 fa11coa + 0.17 fa12coa + 0.01 fa1coa + 0.2 fa3coa + 0.34 fa4coa + 0.05 fa6coa <=> CoA + 0.01 1ag3p_BS in the cytosol. G3POA_BS (EC 2.3.1.15), no gene assigned.
- Glycerol-3-phosphate + 0.1 Palmitoyl-CoA + 0.03 strcoa + 0.03 Myristoyl-CoA + 0.07 Iso-C17:0 CoA + 0.17 Anteiso-C17:0 CoA + 0.01 Iso-C14:0 CoA + 0.2 Iso-C15:0 CoA + 0.34 Anteiso-C15:0 CoA + 0.05 Iso-C16:0 CoA <=> CoA + 0.01 1ag3p_BS in the cytosol. glycerol-3-phosphate O-acyltransferase (EC 2.3.1.15), no gene assigned.
- Glycerol-3-phosphate + fa1coa => CoA + 1-isotetradecanoyl-sn-glycerol 3-phosphate in the cytosol. isotetradecanoyl-glycerol-3-phosphate O-acyltransferase (EC 2.3.1.15), no gene assigned.
- fa1coa + 1-isotetradecanoyl-sn-glycerol 3-phosphate => CoA + 1,2-diisotetradecanoyl-sn-glycerol 3-phosphate in the cytosol. isotetradecanoyl-1-acylglycerol-3-phosphate O-acyltransferase (EC 2.3.1.51), no gene assigned.
- CTP + 1,2-diisotetradecanoyl-sn-glycerol 3-phosphate <=> PPi + CDP-1,2-diisotetradecanoylglycerol in the cytosol. isotetradecanoyl-phosphatidate cytidylyltransferase (EC 2.7.7.41), no gene assigned.
- L-Serine + CDP-1,2-diisotetradecanoylglycerol => CMP + H+ + Diisotetradecanoylphosphatidylserine in the cytosol. isotetradecanoyl-CDPdiacylglycerol-serine O-phosphatidyltransferase (EC 2.7.8.8), no gene assigned.
- Glycerol-3-phosphate + CDP-1,2-diisotetradecanoylglycerol => CMP + Diisotetradecanoylphosphatidylglycerophosphate in the cytosol. isotetradecanoyl-CDPdiacylglycerol:sn-glycerol-3-phosphate 3-phosphatidyltransferase (EC 2.7.8.5), no gene assigned.
- H2O + Diisotetradecanoylphosphatidylglycerophosphate => Phosphate + H+ + Diisotetradecanoylphosphatidylglycerol in the cytosol. isotetradecanoyl-Phosphatidylglycerophosphate phosphohydrolase (EC 3.1.3.27), no gene assigned.
- ATP + CoA + H+ + fa1 => PPi + AMP + Iso-C14:0 CoA in the cytosol. fatty-acid--CoA ligase (Iso-C14:0) (EC 6.2.1.3), no gene assigned.
- 12 NADPH + 17 H+ + 6 Malonyl-CoA + Isovaleryl-CoA => 5 H2O + 12 NADP + 7 CoA + 6 CO2 + fa11 in the cytosol. KAS11 (EC 2.3.1.41), no gene assigned.
- ATP + CoA + H+ + fa11 => PPi + AMP + fa11coa in the cytosol. FACOAL170(ISO) (EC 6.2.1.3), no gene assigned.
- Glycerol-3-phosphate + fa11coa => CoA + 1-isoheptadecanoyl-sn-glycerol 3-phosphate in the cytosol. isoheptadecanoyl-glycerol-3-phosphate O-acyltransferase (EC 2.3.1.15), no gene assigned.
- fa11coa + 1-isoheptadecanoyl-sn-glycerol 3-phosphate => CoA + 1,2-diisoheptadecanoyl-sn-glycerol 3-phosphate in the cytosol. isoheptadecanoyl-1-acylglycerol-3-phosphate O-acyltransferase (EC 2.3.1.51), no gene assigned.
- CTP + 1,2-diisoheptadecanoyl-sn-glycerol 3-phosphate <=> PPi + CDP-1,2-diisoheptadecanoylglycerol in the cytosol. isoheptadecanoyl-phosphatidate cytidylyltransferase (EC 2.7.7.41), no gene assigned.
- L-Serine + CDP-1,2-diisoheptadecanoylglycerol => CMP + H+ + Diisoheptadecanoylphosphatidylserine in the cytosol. isoheptadecanoyl-CDPdiacylglycerol-serine O-phosphatidyltransferase (EC 2.7.8.8), no gene assigned.
- Glycerol-3-phosphate + CDP-1,2-diisoheptadecanoylglycerol => CMP + Diisoheptadecanoylphosphatidylglycerophosphate in the cytosol. isoheptadecanoyl-CDPdiacylglycerol:sn-glycerol-3-phosphate 3-phosphatidyltransferase (EC 2.7.8.5), no gene assigned.
- H2O + Diisoheptadecanoylphosphatidylglycerophosphate => Phosphate + H+ + Diisoheptadecanoylphosphatidylglycerol in the cytosol. isoheptadecanoyl-Phosphatidylglycerophosphate phosphohydrolase (EC 3.1.3.27), no gene assigned.
- ATP + CoA + H+ + fa11 => PPi + AMP + Iso-C17:0 CoA in the cytosol. fatty-acid--CoA ligase (Iso-C17:0) (EC 6.2.1.3), no gene assigned.
- 12 NADPH + 17 H+ + 6 Malonyl-CoA + 2-Methylbutyryl-CoA => 5 H2O + 12 NADP + 7 CoA + 6 CO2 + fa12 in the cytosol. KAS12 (EC 2.3.1.41), no gene assigned.
- ATP + CoA + H+ + fa12 => PPi + AMP + fa12coa in the cytosol. FACOAL170(anteiso) (EC 6.2.1.3), no gene assigned.
- Glycerol-3-phosphate + fa12coa => CoA + 1-anteisoheptadecanoyl-sn-glycerol 3-phosphate in the cytosol. anteisoheptadecanoyl-glycerol-3-phosphate O-acyltransferase (EC 2.3.1.15), no gene assigned.
- fa12coa + 1-anteisoheptadecanoyl-sn-glycerol 3-phosphate => CoA + 1,2-dianteisoheptadecanoyl-sn-glycerol 3-phosphate in the cytosol. anteisoheptadecanoyl-1-acylglycerol-3-phosphate O-acyltransferase (EC 2.3.1.51), no gene assigned.
- CTP + 1,2-dianteisoheptadecanoyl-sn-glycerol 3-phosphate <=> PPi + CDP-1,2-dianteisoheptadecanoylglycerol in the cytosol. anteisoheptadecanoyl-phosphatidate cytidylyltransferase (EC 2.7.7.41), no gene assigned.
- L-Serine + CDP-1,2-dianteisoheptadecanoylglycerol => CMP + H+ + Dianteisoheptadecanoylphosphatidylserine in the cytosol. anteisoheptadecanoyl-CDPdiacylglycerol-serine O-phosphatidyltransferase (EC 2.7.8.8), no gene assigned.
- Glycerol-3-phosphate + CDP-1,2-dianteisoheptadecanoylglycerol => CMP + Dianteisoheptadecanoylphosphatidylglycerophosphate in the cytosol. anteisoheptadecanoyl-CDPdiacylglycerol:sn-glycerol-3-phosphate 3-phosphatidyltransferase (EC 2.7.8.5), no gene assigned.
- H2O + Dianteisoheptadecanoylphosphatidylglycerophosphate => Phosphate + H+ + Dianteisoheptadecanoylphosphatidylglycerol in the cytosol. anteisoheptadecanoyl-Phosphatidylglycerophosphate phosphohydrolase (EC 3.1.3.27), no gene assigned.
- ATP + CoA + H+ + fa12 => PPi + AMP + Anteiso-C17:0 CoA in the cytosol. fatty-acid--CoA ligase (anteiso-C17:0) (EC 6.2.1.3), no gene assigned.
- 10 NADPH + 14 H+ + 5 Malonyl-CoA + Isovaleryl-CoA => 4 H2O + 10 NADP + 6 CoA + 5 CO2 + fa3 in the cytosol. KAS3 (EC 2.3.1.41), no gene assigned.
- ATP + CoA + H+ + fa3 => PPi + AMP + fa3coa in the cytosol. FACOAL150(ISO) (EC 6.2.1.3), no gene assigned.
- Glycerol-3-phosphate + fa3coa => CoA + 1-isopentadecanoyl-sn-glycerol 3-phosphate in the cytosol. isopentadecanoyl-glycerol-3-phosphate O-acyltransferase (EC 2.3.1.15), no gene assigned.
- fa3coa + 1-isopentadecanoyl-sn-glycerol 3-phosphate => CoA + 1,2-diisopentadecanoyl-sn-glycerol 3-phosphate in the cytosol. isopentadecanoyl-1-acylglycerol-3-phosphate O-acyltransferase (EC 2.3.1.51), no gene assigned.
- CTP + 1,2-diisopentadecanoyl-sn-glycerol 3-phosphate <=> PPi + CDP-1,2-diisopentadecanoylglycerol in the cytosol. isopentadecanoyl-phosphatidate cytidylyltransferase (EC 2.7.7.41), no gene assigned.
- L-Serine + CDP-1,2-diisopentadecanoylglycerol => CMP + H+ + Diisopentadecanoylphosphatidylserine in the cytosol. isopentadecanoyl-CDPdiacylglycerol-serine O-phosphatidyltransferase (EC 2.7.8.8), no gene assigned.
- Glycerol-3-phosphate + CDP-1,2-diisopentadecanoylglycerol => CMP + Diisopentadecanoylphosphatidylglycerophosphate in the cytosol. isopentadecanoyl-CDPdiacylglycerol:sn-glycerol-3-phosphate 3-phosphatidyltransferase (EC 2.7.8.5), no gene assigned.
- H2O + Diisopentadecanoylphosphatidylglycerophosphate => Phosphate + H+ + Diisopentadecanoylphosphatidylglycerol in the cytosol. isopentadecanoyl-Phosphatidylglycerophosphate phosphohydrolase (EC 3.1.3.27), no gene assigned.
- ATP + CoA + H+ + fa3 => PPi + AMP + Iso-C15:0 CoA in the cytosol. fatty-acid--CoA ligase (Iso-C15:0) (EC 6.2.1.3), no gene assigned.
- 10 NADPH + 14 H+ + 5 Malonyl-CoA + 2-Methylbutyryl-CoA => 4 H2O + 10 NADP + 6 CoA + 5 CO2 + fa4 in the cytosol. KAS4 (EC 2.3.1.41), no gene assigned.
- ATP + CoA + H+ + fa4 => PPi + AMP + fa4coa in the cytosol. FACOAL150(anteiso) (EC 6.2.1.3), no gene assigned.
- Glycerol-3-phosphate + fa4coa => CoA + 1-anteisopentadecanoyl-sn-glycerol 3-phosphate in the cytosol. anteisopentadecanoyl-glycerol-3-phosphate O-acyltransferase (EC 2.3.1.15), no gene assigned.
- fa4coa + 1-anteisopentadecanoyl-sn-glycerol 3-phosphate => CoA + 1,2-dianteisopentadecanoyl-sn-glycerol 3-phosphate in the cytosol. anteisopentadecanoyl-1-acylglycerol-3-phosphate O-acyltransferase (EC 2.3.1.51), no gene assigned.
- CTP + 1,2-dianteisopentadecanoyl-sn-glycerol 3-phosphate <=> PPi + CDP-1,2-dianteisopentadecanoylglycerol in the cytosol. anteisopentadecanoyl-phosphatidate cytidylyltransferase (EC 2.7.7.41), no gene assigned.
- L-Serine + CDP-1,2-dianteisopentadecanoylglycerol => CMP + H+ + Dianteisopentadecanoylphosphatidylserine in the cytosol. anteisopentadecanoyl-CDPdiacylglycerol-serine O-phosphatidyltransferase (EC 2.7.8.8), no gene assigned.
- Glycerol-3-phosphate + CDP-1,2-dianteisopentadecanoylglycerol => CMP + Dianteisopentadecanoylphosphatidylglycerophosphate in the cytosol. anteisopentadecanoyl-CDPdiacylglycerol:sn-glycerol-3-phosphate 3-phosphatidyltransferase (EC 2.7.8.5), no gene assigned.
- H2O + Dianteisopentadecanoylphosphatidylglycerophosphate => Phosphate + H+ + Dianteisopentadecanoylphosphatidylglycerol in the cytosol. anteisopentadecanoyl-Phosphatidylglycerophosphate phosphohydrolase (EC 3.1.3.27), no gene assigned.
- ATP + CoA + H+ + fa4 => PPi + AMP + Anteiso-C15:0 CoA in the cytosol. fatty-acid--CoA ligase (anteiso-C15:0) (EC 6.2.1.3), no gene assigned.
- 12 NADPH + 17 H+ + 6 Malonyl-CoA + Isobutyryl-CoA => 5 H2O + 12 NADP + 7 CoA + 6 CO2 + fa6 in the cytosol. KAS6 (EC 2.3.1.41), no gene assigned.
- ATP + CoA + H+ + fa6 => PPi + AMP + fa6coa in the cytosol. FACOAL160(ISO) (EC 6.2.1.3), no gene assigned.
- Glycerol-3-phosphate + fa6coa => CoA + 1-isohexadecanoyl-sn-glycerol 3-phosphate in the cytosol. isohexadecanoyl-glycerol-3-phosphate O-acyltransferase (EC 2.3.1.15), no gene assigned.
- fa6coa + 1-isohexadecanoyl-sn-glycerol 3-phosphate => CoA + 1,2-diisohexadecanoyl-sn-glycerol 3-phosphate in the cytosol. isohexadecanoyl-1-acylglycerol-3-phosphate O-acyltransferase (EC 2.3.1.51), no gene assigned.
- CTP + 1,2-diisohexadecanoyl-sn-glycerol 3-phosphate <=> PPi + CDP-1,2-diisohexadecanoylglycerol in the cytosol. isohexadecanoyl-phosphatidate cytidylyltransferase (EC 2.7.7.41), no gene assigned.
- L-Serine + CDP-1,2-diisohexadecanoylglycerol => CMP + H+ + Diisohexadecanoylphosphatidylserine in the cytosol. isohexadecanoyl-CDPdiacylglycerol-serine O-phosphatidyltransferase (EC 2.7.8.8), no gene assigned.
- Glycerol-3-phosphate + CDP-1,2-diisohexadecanoylglycerol => CMP + Diisohexadecanoylphosphatidylglycerophosphate in the cytosol. isohexadecanoyl-CDPdiacylglycerol:sn-glycerol-3-phosphate 3-phosphatidyltransferase (EC 2.7.8.5), no gene assigned.
- H2O + Diisohexadecanoylphosphatidylglycerophosphate => Phosphate + H+ + Diisohexadecanoylphosphatidylglycerol in the cytosol. isohexadecanoyl-Phosphatidylglycerophosphate phosphohydrolase (EC 3.1.3.27), no gene assigned.
- ATP + CoA + H+ + fa6 => PPi + AMP + Iso-C16:0 CoA in the cytosol. fatty-acid--CoA ligase (Iso-C16:0) (EC 6.2.1.3), no gene assigned.
- 11 NADPH + 16 H+ + 6 Malonyl-CoA + 2-Methylbutyryl-CoA <=> 5 H2O + 11 NADP + 7 CoA + 6 CO2 + Fatty acid (Anteiso-C17:1) in the cytosol. b-ketoacyl synthetase (Anteiso-C17:1) (EC 2.3.1.41), no gene assigned.
- ATP + CoA + Fatty acid (Anteiso-C17:1) => PPi + AMP + Anteiso-C17:1 CoA in the cytosol. fatty-acid--CoA ligase (anteiso-C17:1) (EC 6.2.1.3), no gene assigned.
- 16 NADPH + Acetyl-CoA + 23 H+ + 8 Malonyl-CoA => 7 H2O + 16 NADP + 9 CoA + 8 CO2 + ocdca in the cytosol. b-ketoacyl synthetase (n-C18:0) (EC 2.3.1.41), no gene assigned.
- ATP + CoA + H+ + ocdca => PPi + AMP + strcoa in the cytosol. fatty-acid-CoA ligase (octadecanoate transport via vectoral Co-A coupling) (EC 6.2.1.3), no gene assigned.
- strcoa + 1-octadecanoyl-sn-glycerol 3-phosphate => CoA + 1,2-dioctadecanoyl-sn-glycerol 3-phosphate in the cytosol. stearoyl-1-acylglycerol-3-phosphate O-acyltransferase (EC 2.3.1.51), no gene assigned.
- CTP + 1,2-dioctadecanoyl-sn-glycerol 3-phosphate <=> PPi + CDP-1,2-dioctadecanoylglycerol in the cytosol. CDP-diacylglycerol synthetase (n-C18:0) (EC 2.7.7.41), no gene assigned.
- Glycerol-3-phosphate + CDP-1,2-dioctadecanoylglycerol <=> CMP + Phosphatidylglycerophosphate dioctadecanoyl in the cytosol. Phosphatidylglycerol synthase (n-C18:0) (EC 2.7.8.5), no gene assigned.
- H2O + Phosphatidylglycerophosphate dioctadecanoyl => Phosphate + H+ + Phosphatidylglycerol dioctadecanoyl in the cytosol. phosphatidylglycerol phosphate phosphatase (n-C18:0) (EC 3.1.3.27), no gene assigned.
- L-Serine + CDP-1,2-dioctadecanoylglycerol => CMP + H+ + phosphatidylserine dioctadecanoyl in the cytosol. Phosphatidylserine syntase (n-C18:0) (EC 2.7.8.8), no gene assigned.
- 2 H+ + phosphatidylserine dioctadecanoyl <=> CO2 + phosphatidylethanolamine dioctadecanoyl in the cytosol. Phosphatidylserine decarboxylase (n-C18:0) (EC 4.1.1.65), no gene assigned.
- 15 NADPH + Acetyl-CoA + 22 H+ + 8 Malonyl-CoA => 7 H2O + 15 NADP + 9 CoA + 8 CO2 + octadecenoate in the cytosol. b-ketoacyl synthetase (n-C18:1) (EC 2.3.1.41), no gene assigned.
- ATP + CoA + H+ + octadecenoate => PPi + AMP + Octadecenoyl-CoA in the cytosol. fatty-acid-CoA ligase (octadecenoate transport via vectoral Co-A coupling) (EC 6.2.1.3), no gene assigned.
- 11 NADPH + 16 H+ + 6 Malonyl-CoA + Isobutyryl-CoA <=> 5 H2O + 11 NADP + 7 CoA + 6 CO2 + Fatty acid (Iso-C16:1) in the cytosol. b-ketoacyl synthetase (Iso-C16:1) (EC 2.3.1.41), no gene assigned.
- ATP + CoA + Fatty acid (Iso-C16:1) => PPi + AMP + Iso-C16:1 CoA in the cytosol. fatty-acid--CoA ligase (Iso-C16:1) (EC 6.2.1.3), no gene assigned.
- 13 NADPH + Acetyl-CoA + 19 H+ + 7 Malonyl-CoA => 6 H2O + 13 NADP + 8 CoA + 7 CO2 + hexadecenoate in the cytosol. b-ketoacyl synthetase (n-C16:1) (EC 2.3.1.41), no gene assigned.
- ATP + CoA + H+ + hexadecenoate => PPi + AMP + Hexadecenoyl-CoA in the cytosol. fatty-acid-CoA ligase (hexadecenoate transport via vectoral Co-A coupling) (EC 6.2.1.3), no gene assigned.
- 11 NADPH + 16 H+ + 6 Malonyl-CoA + Isovaleryl-CoA <=> 5 H2O + 11 NADP + 7 CoA + 6 CO2 + Fatty acid (Iso-C17:1) in the cytosol. b-ketoacyl synthetase (Iso-C17:1) (EC 2.3.1.41), no gene assigned.
- ATP + CoA + Fatty acid (Iso-C17:1) => PPi + AMP + Iso-C17:1 CoA in the cytosol. fatty-acid--CoA ligase (Iso-C17:1) (EC 6.2.1.3), no gene assigned.
- 54.613 H2O + 59.98 ATP + 0.001787 NAD + 4.5e-05 NADH + 0.000335 NADPH + 0.000112 NADP + 0.000168 CoA + 0.01128 NH3 + 0.000223 FAD + 0.000223 Pyridoxal phosphate + 0.000223 S-Adenosyl-L-methionine + 0.000279 Acetyl-CoA + 0.2557 L-Glutamate + 0.000223 Heme + 0.003008 Mn2+ + 0.5953 Glycine + 0.003008 Zn2+ + 0.4991 L-Alanine + 0.2091 GTP + 0.3334 L-Lysine + 0.2342 L-Aspartate + 0.000223 GSH + 0.00376 Sulfate + 0.2874 L-Arginine + 0.1298 CTP + 0.2557 L-Glutamine + 0.2097 L-Serine + 0.000223 TPP + 0.003008 Cu2+ + 0.1493 L-Methionine + 0.1401 UTP + 0.004512 Ca2+ + 0.05523 L-Tryptophan + 0.18 L-Phenylalanine + 0.134 L-Tyrosine + 3.1e-05 Malonyl-CoA + 9.8e-05 Succinyl-CoA + 0.08899 L-Cysteine + 0.000223 Tetrahydrofolate + 0.004512 Cl- + 0.4378 L-Leucine + 0.02481 dATP + 0.03327 Putrescine + 0.0921 L-Histidine + 0.000223 5-10-Methylenetetrahydrofolate + 0.2148 L-Proline + 0.2342 L-Asparagine + 0.003008 Co2+ + 0.4119 L-Valine + 0.2465 L-Threonine + 0.000223 10-Formyltetrahydrofolate + 0.000223 Chorismate + 0.000223 Riboflavin + 0.02561 dGTP + 0.007519 Mg + 0.006744 Spermidine + 0.2823 L-Isoleucine + 0.000223 5-Methyltetrahydrofolate + 0.02561 dCTP + 0.02481 TTP + 0.000223 Siroheme + 5.5e-05 Bactoprenyl diphosphate + 0.006767 Fe2+ + 0.006767 fe3 + 0.001345 two linked disacharide tripeptide murein units (uncrosslinked, middle of chain) + 0.000605 two disacharide linked murein units, tripeptide crosslinked tetrapeptide (A2pm->D-ala) (middle of chain) + 0.005381 two linked disacharide tetrapeptide murein units (uncrosslinked, middle of chain) + 0.005448 two disacharide linked murein units, tetrapeptide corsslinked tetrapeptide (A2pm->D-ala) (middle of chain) + 0.000673 three disacharide linked murein units (tetrapeptide crosslinked tetrapeptide (A2pm->D-ala) & tetrapeptide corsslinked tetrapeptide (A2pm->D-ala)) (middle of chain) => 59.81 ADP + 58.8062 Phosphate + 0.7498 PPi + 59.81 H+ + Biomass in the cytosol. Biomass_Bacteria, no gene assigned.
- ATP + H2CO3 + Holo-[carboxylase] <=> ADP + Phosphate + H+ + Carboxybiotin-carboxyl-carrier protein in the cytosol. biotin-carboxyl-carrier-protein:carbon-dioxide ligase (ADP-forming) (EC 6.3.4.14), no gene assigned.
- Acetyl-CoA + D-Glucose => CoA + 6-Acetyl-D-glucose in the cytosol. D-glucose O-acetyltransferase (EC 2.3.1.79), no gene assigned.
- Acetyl-CoA + Spermidine => CoA + H+ + N8-Acetylspermidine in the cytosol. Spermidine acetyltransferase (N8) (EC 2.3.1.57), no gene assigned.
- 2 Acetyl-CoA + Spermine => 2 CoA + 2 H+ + N1,N12-Diacetylspermine in the cytosol. Spermidine acetyltransferase (spermine) (EC 2.3.1.57), no gene assigned.
- Acetyl-CoA + Phosphinothricin <=> CoA + N-Acetylphinothricin in the cytosol. acetyl-CoA:phosphinothricin N-acetyltransferase (EC 2.3.1.183), no gene assigned.
- ATP + L-Glutamate + 10-Formyltetrahydrofolate => ADP + Phosphate + H+ + 10-Formyl-THF-L-glutamate in the cytosol. 10-Formyltetrahydrofolate:L-glutamate ligase (ADP-forming) (EC 6.3.2.12, 6.3.2.17), no gene assigned.
- ATP + L-Glutamate + 10-Formyl-THF-L-glutamate => ADP + Phosphate + H+ + 10-Formyl-THF-polyglutamate in the cytosol. 10-Formyltetrahydrofolyl L-glutamate:L-glutamate gamma-ligase (EC 6.3.2.17), no gene assigned.
- 2-Oxoglutarate + 4-Hydroxy-L-glutamate <=> L-Glutamate + 4-Hydroxy-2-oxoglutarate in the cytosol. 4-Hydroxy-L-glutamate:2-oxoglutarate aminotransferase (EC 2.6.1.23, 2.6.1.1), no gene assigned.
- 2 L-Glutamate + Oxidizedferredoxin <=> 2-Oxoglutarate + L-Glutamine + 2 H+ + Reducedferredoxin in the cytosol. L-Glutamate:ferredoxin oxidoreductase (transaminating) (EC 1.4.7.1), no gene assigned.
- NADPH + CO2 + 2-Oxoglutarate => NADP + 2 H+ + Oxalosuccinate in the cytosol. Oxalosuccinate:NADP+ oxidoreductase (decarboxylating) (EC 1.1.1.42), no gene assigned.
- CO2 + H+ + Succinyl-CoA + Reducedferredoxin <=> CoA + 2-Oxoglutarate + Oxidizedferredoxin in the cytosol. 2-oxoglutarate synthase (rev) (EC 1.2.7.3), no gene assigned.
- NADH + 2-Oxoglutarate + H+ => NAD + 2-Hydroxyglutarate in the cytosol. rxn11732 (EC 1.1.1.95), no gene assigned.
- 2 Oxidizedferredoxin + H2 => 2 H+ + 2 Reducedferredoxin in the cytosol. Reduced ferredoxin:H+ oxidoreductase (EC 1.12.7.2), no gene assigned.
- CoA + 2-Oxobutyrate + Oxidizedferredoxin <=> CO2 + H+ + Propionyl-CoA + Reducedferredoxin in the cytosol. 2-oxobutanoate:ferredoxin 2-oxidoreductase (CoA-propionylating) (EC 1.2.7.1, 1.2.7.2), no gene assigned.
- CoA + Pyruvate + Oxidizedferredoxin => CO2 + Acetyl-CoA + H+ + Reducedferredoxin in the cytosol. rxn05938 (EC 1.2.7.1), no gene assigned.
- H2O + Glycodeoxycholate <=> Glycine + Deoxycholate in the cytosol. Glycodeoxycholate amidohydrolase (EC 3.5.1.24), no gene assigned.
- Glycine + H+ + Lipoamide <=> CO2 + S-aminomethyldihydrolipoamide in the cytosol. glycine-cleavage complex (lipoamide), mitochondrial (EC 1.4.4.2), no gene assigned.
- Tetrahydrofolate + S-aminomethyldihydrolipoamide <=> NH3 + 5-10-Methylenetetrahydrofolate + Dihydrolipoamide in the cytosol. glycine-cleavage system (lipoamide) irreversible, mitochondrial (EC 2.1.2.10), no gene assigned.
- 5-10-Methylenetetrahydrofolate + FADH2 <=> FAD + 5-Methyltetrahydrofolate in the cytosol. 5-Methyltetrahyfrofolate:(acceptor) oxidoreductase (EC 1.5.1.20, 1.7.99.5), no gene assigned.
- 5-10-Methylenetetrahydrofolate + dUMP + FMNH2 <=> FMN + Tetrahydrofolate + dTMP in the cytosol. TMDSf (EC 2.1.1.45), no gene assigned.
- CoA + Pyruvate + FMN + H+ => CO2 + Acetyl-CoA + FMNH2 in the cytosol. PDH2 (EC 1.2.7.1), no gene assigned.
- NAD + Tetrahydrofolate => NADH + 3 H+ + Folate in the cytosol. 5,6,7,8-Tetrahydrofolate:NAD+ oxidoreductase (EC 1.5.1.3), no gene assigned.
- NADP + Tetrahydrofolate => NADPH + 3 H+ + Folate in the cytosol. 5,6,7,8-Tetrahydrofolate:NADP+ oxidoreductase (EC 1.5.1.3), no gene assigned.
- NAD + Dihydrolipoamide <=> NADH + H+ + Lipoamide in the cytosol. Dihydrolipoamide:NAD+ oxidoreductase (EC 1.8.1.4), no gene assigned.
- Glutaryl-CoA + Dihydrolipoamide <=> CoA + S-Glutaryldihydrolipoamide in the cytosol. Glutaryl-CoA:dihydrolipoamide S-succinyltransferase (EC 2.3.1.61), no gene assigned.
- Glycine + H+ + L-Cysteine + D-Xylulose5-phosphate + O-Acetyl-L-homoserine => 3 H2O + CO2 + NH3 + Pyruvate + Acetate + GABA + 4-Methyl-5--2-phosphoethyl-thiazole in the cytosol. thiazole phosphate synthesis (xylulose 5-phosphate), yeast-specific, no gene assigned.
- H2O + Cystathionine <=> NH3 + Pyruvate + Homocysteine in the cytosol. Cystathionine L-homocysteine-lyase (deaminating) (EC 4.4.1.8), no gene assigned.
- TPP + ALCTT <=> Pyruvate + 2-Hydroxyethyl-ThPP in the cytosol. 2-Acetolactate pyruvate-lyase (carboxylating) (EC 2.2.1.6), no gene assigned.
- Pyruvate + H+ + Protein N-pros-phosphohistidine => Phosphoenolpyruvate + Protein histidine in the cytosol. Phosphoenolpyruvate:protein-L-histidine N-pros-phosphotransferase (EC 2.7.3.9), no gene assigned.
- Phosphoenolpyruvate + CDP => Pyruvate + CTP in the cytosol. CTP:pyruvate O2-phosphotransferase (EC 2.7.1.40), no gene assigned.
- Pyruvate + dCTP <=> Phosphoenolpyruvate + dCDP in the cytosol. rxn90004 (EC 2.7.1.40), no gene assigned.
- UDP + Phosphoenolpyruvate => Pyruvate + UTP in the cytosol. UTP:pyruvate O2-phosphotransferase (EC 2.7.1.40), no gene assigned.
- Pyruvate + TTP <=> Phosphoenolpyruvate + dTDP in the cytosol. rxn90005 (EC 2.7.1.40), no gene assigned.
- Phosphoenolpyruvate + IDP => Pyruvate + ITP in the cytosol. ITP:pyruvate O2-phosphotransferase (EC 2.7.1.40), no gene assigned.
- ITP + D-fructose-6-phosphate => IDP + D-fructose-1,6-bisphosphate in the cytosol. ITP:D-fructose-6-phosphate 1-phosphotransferase (EC 2.7.1.11), no gene assigned.
- AMP + ITP <=> ADP + IDP in the cytosol. adentylate kinase (ITP) (EC 2.7.4.3), no gene assigned.
- ITP + Sedoheptulose7-phosphate => IDP + Sedoheptulose 1,7-bisphosphate in the cytosol. ITP:Sedoheptulose 7-phosphate 1-phosphotransferase (EC 2.7.1.11), no gene assigned.
- UTP + D-fructose-6-phosphate => UDP + D-fructose-1,6-bisphosphate in the cytosol. UTP:D-fructose-6-phosphate 1-phosphotransferase (EC 2.7.1.11), no gene assigned.
- UTP + Sedoheptulose7-phosphate => UDP + Sedoheptulose 1,7-bisphosphate in the cytosol. UTP:Sedoheptulose 7-phosphate 1-phosphotransferase (EC 2.7.1.11), no gene assigned.
- UTP + N-Acetyl-D-glucosamine1-phosphate <=> PPi + UDP-N-acetyl-D-galactosamine in the cytosol. UDP-N-acetylglucosamine diphosphorylase (EC 2.7.7.23), no gene assigned.
- UDP-N-acetyl-D-galactosamine + D-Glucuronyl-N-acetyl-1,3-beta-D-galactosaminylproteoglycan <=> UDP + N-Acetyl-beta-D-galactosaminyl-1,4-beta-D-glucuronyl-N-acetyl-1,3- beta-D-galactosaminylproteoglycan in the cytosol. UDP-N-acetyl-D-galactosamine:D-glucuronyl-N-acetyl-1,3-beta-D- (EC 2.4.1.175), no gene assigned.
- H2O + UDP-N-acetyl-D-galactosamine => UMP + N-Acetyl-D-galactosamine 1-phosphate in the cytosol. UDP-N-acetyl-D-galactosamine pyrophosphohydrolase (periplasm) (EC 3.6.1.45), no gene assigned.
- Undecaprenylphosphate + UDP-N-acetylmuramoyl-L-alanyl-D-glutamyl-L-lysyl-D-alanyl-D-alanine <=> UMP + N-acetylmuramoyl-L-alanyl-D-glutamyl-L-lysyl-D-alanyl-D-alanine-diphosphoundecaprenol in the cytosol. UDPMurAc(oyl-L-Ala-D-gamma-Glu-L-Lys-D-Ala-D-Ala):undecaprenyl- (EC 2.7.8.13), no gene assigned.
- UDP-N-acetylglucosamine + N-acetylmuramoyl-L-alanyl-D-glutamyl-L-lysyl-D-alanyl-D-alanine-diphosphoundecaprenol <=> UDP + Undecaprenyl-diphospho-N-acetylmuramoyl-(N-acetylglucosamine)-L-alanyl-D-glutamyl-L-lysyl-D-alanyl-D-alanine in the cytosol. UDP-N-acetylglucosamine-N-acetylmuramyl-(pentapeptide)pyrophosphoryl-undecaprenol N-acetylglucosamine transferase (EC 2.4.1.227), no gene assigned.
- ATP + NH3 + Undecaprenyl-diphospho-N-acetylmuramoyl-(N-acetylglucosamine)-L-alanyl-D-glutamyl-L-lysyl-D-alanyl-D-alanine => ADP + Phosphate + H+ + Undecaprenyl-diphospho-N-acetylmuramoyl-(N-acetylglucosamine)-L-alanyl-D-glutaminyl-L-lysyl-D-alanyl-D-alanine in the cytosol. Undecaprenyl-diphospho-N-acetylmuramoyl-(N-acetylglucosamine)- (EC 6.3.1.2), no gene assigned.
- H2O + N-Acetyl-D-galactosamine 1-phosphate => Phosphate + H+ + N-Acetyl-D-chondrosamine in the cytosol. N-acetyl-D-galactosamine 1-phosphatase (periplasm) (EC 3.1.3.10), no gene assigned.
- CTP + D-fructose-6-phosphate => CDP + D-fructose-1,6-bisphosphate in the cytosol. CTP:D-fructose-6-phosphate 1-phosphotransferase (EC 2.7.1.11), no gene assigned.
- CTP + Sedoheptulose7-phosphate => CDP + Sedoheptulose 1,7-bisphosphate in the cytosol. CTP:Sedoheptulose 7-phosphate 1-phosphotransferase (EC 2.7.1.11), no gene assigned.
- CTP + N-Acylneuraminate => PPi + CMP-N-acylneuraminate in the cytosol. CTP:N-acylneuraminate cytidylyltransferase (EC 2.7.7.43), no gene assigned.
- CTP + 1,2-didodecanoyl-sn-glycerol 3-phosphate <=> PPi + CDP-1,2-didodecanoylglycerol in the cytosol. CDP-diacylglycerol synthetase (n-C12:0) (EC 2.7.7.41), no gene assigned.
- Glycerol-3-phosphate + CDP-1,2-didodecanoylglycerol <=> CMP + Phosphatidylglycerophosphate didodecanoyl in the cytosol. Phosphatidylglycerol synthase (n-C12:0) (EC 2.7.8.5), no gene assigned.
- H2O + Phosphatidylglycerophosphate didodecanoyl => Phosphate + H+ + Phosphatidylglycerol didodecanoyl in the cytosol. phosphatidylglycerol phosphate phosphatase (n-C14:0) (EC 3.1.3.27), no gene assigned.
- L-Serine + CDP-1,2-didodecanoylglycerol => CMP + H+ + phosphatidylserine didodecanoyl in the cytosol. Phosphatidylserine syntase (n-C12:0) (EC 2.7.8.8), no gene assigned.
- 2 H+ + phosphatidylserine didodecanoyl <=> CO2 + phosphatidylethanolamine didodecanoyl in the cytosol. Phosphatidylserine decarboxylase (n-C12:0) (EC 4.1.1.65), no gene assigned.
- CTP + 1,2-ditetradecanoyl-sn-glycerol 3-phosphate <=> PPi + CDP-1,2-ditetradecanoylglycerol in the cytosol. CDP-diacylglycerol synthetase (n-C14:0) (EC 2.7.7.41), no gene assigned.
- Glycerol-3-phosphate + CDP-1,2-ditetradecanoylglycerol <=> CMP + Phosphatidylglycerophosphate ditetradecanoyl in the cytosol. Phosphatidylglycerol synthase (n-C14:0) (EC 2.7.8.5), no gene assigned.
- H2O + Phosphatidylglycerophosphate ditetradecanoyl => Phosphate + H+ + Phosphatidylglycerol ditetradecanoyl in the cytosol. phosphatidylglycerol phosphate phosphatase (n-C14:0) (EC 3.1.3.27), no gene assigned.
- L-Serine + CDP-1,2-ditetradecanoylglycerol => CMP + H+ + phosphatidylserine ditetradecanoyl in the cytosol. Phosphatidylserine syntase (n-C14:0) (EC 2.7.8.8), no gene assigned.
- 2 H+ + phosphatidylserine ditetradecanoyl <=> CO2 + phosphatidylethanolamine ditetradecanoyl in the cytosol. Phosphatidylserine decarboxylase (n-C14:0) (EC 4.1.1.65), no gene assigned.
- CTP + 1,2-ditetradec-7-enoyl-sn-glycerol 3-phosphate <=> PPi + CDP-1,2-ditetradec-7-enoylglycerol in the cytosol. CDP-diacylglycerol synthetase (n-C14:1) (EC 2.7.7.41), no gene assigned.
- Glycerol-3-phosphate + CDP-1,2-ditetradec-7-enoylglycerol <=> CMP + Phosphatidylglycerophosphate ditetradec-7-enoyl in the cytosol. Phosphatidylglycerol synthase (n-C14:1) (EC 2.7.8.5), no gene assigned.
- H2O + Phosphatidylglycerophosphate ditetradec-7-enoyl => Phosphate + H+ + Phosphatidylglycerol ditetradec-7-enoyl in the cytosol. phosphatidylglycerol phosphate phosphatase (n-C14:1) (EC 3.1.3.27), no gene assigned.
- L-Serine + CDP-1,2-ditetradec-7-enoylglycerol => CMP + H+ + phosphatidylserine ditetradec-7-enoyl in the cytosol. Phosphatidylserine syntase (n-C14:1) (EC 2.7.8.8), no gene assigned.
- 2 H+ + phosphatidylserine ditetradec-7-enoyl <=> CO2 + phosphatidylethanolamine ditetradec-7-enoyl in the cytosol. Phosphatidylserine decarboxylase (n-C14:1) (EC 4.1.1.65), no gene assigned.
- CTP + 1,2-dihexadecanoyl-sn-glycerol 3-phosphate <=> PPi + CDP-1,2-dihexadecanoylglycerol in the cytosol. CDP-diacylglycerol synthetase (n-C16:0) (EC 2.7.7.41), no gene assigned.
- Glycerol-3-phosphate + CDP-1,2-dihexadecanoylglycerol => CMP + Phosphatidylglycerophosphate dihexadecanoyl in the cytosol. Phosphatidylglycerol synthase (n-C16:0) (EC 2.7.8.5), no gene assigned.
- H2O + Phosphatidylglycerophosphate dihexadecanoyl => Phosphate + H+ + Phosphatidylglycerol dihexadecanoyl in the cytosol. phosphatidylglycerol phosphate phosphatase (n-C16:0) (EC 3.1.3.27), no gene assigned.
- L-Serine + CDP-1,2-dihexadecanoylglycerol => CMP + H+ + phosphatidylserine dihexadecanoyl in the cytosol. Phosphatidylserine syntase (n-C16:0) (EC 2.7.8.8), no gene assigned.
- 2 H+ + phosphatidylserine dihexadecanoyl <=> CO2 + phosphatidylethanolamine dihexadecanoyl in the cytosol. Phosphatidylserine decarboxylase (n-C16:0) (EC 4.1.1.65), no gene assigned.
- CTP + 1,2-dihexadec-9-enoyl-sn-glycerol 3-phosphate <=> PPi + CDP-1,2-dihexadec-9-enoylglycerol in the cytosol. CDP-diacylglycerol synthetase (n-C16:1) (EC 2.7.7.41), no gene assigned.
- Glycerol-3-phosphate + CDP-1,2-dihexadec-9-enoylglycerol <=> CMP + Phosphatidylglycerophosphate dihexadec-9-enoyl in the cytosol. Phosphatidylglycerol synthase (n-C16:1) (EC 2.7.8.5), no gene assigned.
- H2O + Phosphatidylglycerophosphate dihexadec-9-enoyl => Phosphate + H+ + Phosphatidylglycerol dihexadec-9-enoyl in the cytosol. phosphatidylglycerol phosphate phosphatase (n-C16:1) (EC 3.1.3.27), no gene assigned.
- L-Serine + CDP-1,2-dihexadec-9-enoylglycerol => CMP + H+ + phosphatidylserine dihexadec-9-enoyl in the cytosol. Phosphatidylserine syntase (n-C16:1) (EC 2.7.8.8), no gene assigned.
- 2 H+ + phosphatidylserine dihexadec-9-enoyl <=> CO2 + phosphatidylethanolamine dihexadec-9enoyl in the cytosol. Phosphatidylserine decarboxylase (n-C16:1) (EC 4.1.1.65), no gene assigned.
- CTP + 1,2-dioctadec-11-enoyl-sn-glycerol 3-phosphate <=> PPi + CDP-1,2-dioctadec-11-enoylglycerol in the cytosol. CDP-diacylglycerol synthetase (n-C18:1) (EC 2.7.7.41), no gene assigned.
- Glycerol-3-phosphate + CDP-1,2-dioctadec-11-enoylglycerol <=> CMP + Phosphatidylglycerophosphate dioctadec-11-enoyl in the cytosol. Phosphatidylglycerol synthase (n-C18:1) (EC 2.7.8.5), no gene assigned.
- H2O + Phosphatidylglycerophosphate dioctadec-11-enoyl => Phosphate + H+ + Phosphatidylglycerol dioctadec-11-enoyl in the cytosol. phosphatidylglycerol phosphate phosphatase (n-C18:1) (EC 3.1.3.27), no gene assigned.
- L-Serine + CDP-1,2-dioctadec-11-enoylglycerol => CMP + H+ + phosphatidylserine dioctadec-11-enoyl in the cytosol. Phosphatidylserine syntase (n-C18:1) (EC 2.7.8.8), no gene assigned.
- 2 H+ + phosphatidylserine dioctadec-11-enoyl <=> CO2 + phosphatidylethanolamine dioctadec-11-enoyl in the cytosol. Phosphatidylserine decarboxylase (n-C18:1) (EC 4.1.1.65), no gene assigned.
- CTP + flavodoxin (reduced) <=> H2O + dCTP + flavodoxin (oxidized) in the cytosol. ribonucleoside-triphosphate reductase (CTP) (flavodoxin), no gene assigned.
- NADPH + H+ + flavodoxin (oxidized) <=> NADP + flavodoxin (reduced) in the cytosol. flavodoxin reductase (NADPH) (EC 1.18.1.2), no gene assigned.
- ATP + flavodoxin (reduced) <=> H2O + dATP + flavodoxin (oxidized) in the cytosol. ribonucleoside-triphosphate reductase (ATP) (flavodoxin), no gene assigned.
- H+ + dATP + 3-Phosphoglycerate <=> dADP + 1,3-Bisphospho-D-glycerate in the cytosol. rxn90003 (EC 2.7.2.3), no gene assigned.
- H+ + 3-Phosphoglycerate + dGTP <=> 1,3-Bisphospho-D-glycerate + dGDP in the cytosol. rxn90002 (EC 2.7.2.3), no gene assigned.
- CTP + Mevalonic acid => CDP + 5-phosphomevalonate in the cytosol. mevalonate kinase (ctp) (EC 2.7.1.36), no gene assigned.
- CTP + L-Cysteine + 4-phosphopantothenate => Phosphate + H+ + CDP + (R)-4'-Phosphopantothenoyl-L-cysteine in the cytosol. phosphopantothenate-cysteine ligase (EC 6.3.2.5), no gene assigned.
- 2-Oxobutyrate + 2-Hydroxyethyl-ThPP => TPP + 2-Aceto-2-hydroxybutanoate in the cytosol. (S)-2-Aceto-2-hydroxybutanoate pyruvate-lyase (carboxylating) (EC 2.2.1.6), no gene assigned.